A KEGG organism pathway
Organism: Ceratosolen solmsi marchali (fig wasp) (Eukaryotes > Animals > Insects > Hymenoptera)
The steps and any description are KEGG's general ones. This genome's genes are matched to them by orthology.

Interactions and regulation (reference wiring, genes placed by orthology):
Key: -> activation, -| inhibition, => induced expression, =| repressed expression, --- binding, -+- dissociation, ..> indirect effect, -/- lost interaction, ... state change.
chico -> Pi3K92E/105361583 [PIK3R1_2_3]
Pi3K92E/105361583 [PIK3R1_2_3] -> Phosphatidylinositol-3,4,5-trisphosphate
Phosphatidylinositol-3,4,5-trisphosphate -> Akt
Akt -> Adcy2 group (Adcy2, Ac3, Adcy8, Ac13E)
Akt -| foxo/105360838 [FOXO3] (phosphorylation)
Akt -> Tor/raptor/PRAS40 (phosphorylation)
Akt -> AMPKalpha/alc/SNF4Agamma (indirect effect)
Adcy2 group -> 3',5'-Cyclic AMP
3',5'-Cyclic AMP -> Pka-C1/105359234 [PKA]
Pka-C1/105359234 [PKA] -| foxo/105360838 [FOXO3] (phosphorylation)
foxo/105360838 [FOXO3] => Sod2; Cat; Atg5
AMPKalpha/alc/SNF4Agamma -| Tor/raptor/PRAS40
Tor/raptor/PRAS40 -> 105359108 [RPS6KB]/105369023 [RPS6KB] (phosphorylation)
Ras85D -> Pi3K92E/105361583 [PIK3R1_2_3]
Akt -> Tor/raptor (phosphorylation)
foxo/105360838 [FOXO3] => Sod2 group (Sod2, Sod1, 105366509 [SOD1], 105367064 [SOD1]); Hsc70-4 group (Hsc70-4, 105368802 [HSPA1_6_8], 105362389 [HSPA1_6_8], 105359213 [CRYAB], 105364314 [CRYAB], 105364315 [CRYAB], 105364316 [CRYAB])
Tor/raptor -> 105359108 [RPS6KB]/105369023 [RPS6KB] (phosphorylation)
Tor/raptor -| Thor
Thor => Sod2 group; Hsc70-4 group
105364125 [SIRT1] -> foxo/105360838 [FOXO3]
AMPKalpha/alc/SNF4Agamma -| Tor/raptor
HDAC1 -| 105364125 [SIRT1] (indirect effect)
chico -> Pi3K92E
Pi3K92E -> Phosphatidylinositol-3,4,5-trisphosphate
105359108 [RPS6KB]/105369023 [RPS6KB] -| 105367336 [FOXA2]
105367336 [FOXA2] => Sod2; Cat
Ras85D -> ACXD
ACXD -> 3',5'-Cyclic AMP

Genes:
ILP-2 (105364979): LIRP-like [K04526]
105365464: insulin-like [K05459]
chico (105368177): insulin receptor substrate 1 isoform X2 [K16172]
Ras85D (105367931): ras-like protein 1 [K07827]
Pi3K92E (105365929): phosphatidylinositol 4,5-bisphosphate 3-kinase catalytic subunit delta isoform [K00922; EC 2.7.1.153]
105361583: uncharacterized protein LOC105361583 [K02649]
Akt (105363260): RAC serine/threonine-protein kinase [K04456; EC 2.7.11.1]
Adcy2 (105367877): adenylate cyclase type 2 [K08042; EC 4.6.1.1]
Ac3 (105368022): adenylate cyclase type 3-like [K08043; EC 4.6.1.1]
Adcy8 (105367908): adenylate cyclase type 8 [K08048; EC 4.6.1.1]
Ac13E (105363461): adenylate cyclase type 9-like [K08049; EC 4.6.1.1]
105359234: cAMP-dependent protein kinase catalytic subunit-like [K04345; EC 2.7.11.11]
Pka-C1 (105362910): cAMP-dependent protein kinase catalytic subunit [K04345; EC 2.7.11.11]
foxo (105366433): forkhead box protein O-like [K09408]
105360838: forkhead box protein O-like [K09408]
Sod2 (105368463): superoxide dismutase [Mn], mitochondrial isoform X1 [K04564; EC 1.15.1.1]
Cat (105360918): catalase [K03781; EC 1.11.1.6]
Atg5 (105368777): autophagy protein 5 [K08339]
AMPKalpha (105361328): 5'-AMP-activated protein kinase catalytic subunit alpha-2 [K07198; EC 2.7.11.31]
alc (105364774): 5'-AMP-activated protein kinase subunit beta-1 isoform X1 [K07199]
SNF4Agamma (105365945): 5'-AMP-activated protein kinase subunit gamma-2 isoform X1 [K07200]
Tor (105365573): serine/threonine-protein kinase mTOR [K07203; EC 2.7.11.1]
raptor (105362360): regulatory-associated protein of mTOR isoform X1 [K07204]
PRAS40 (105365101): uncharacterized protein LOC105365101 [K16184]
105359108: ribosomal protein S6 kinase beta-1-like [K04688; EC 2.7.11.1]
105369023: ribosomal protein S6 kinase beta-1-like [K04688; EC 2.7.11.1]
105364125: NAD-dependent protein deacetylase sirtuin-1-like [K11411; EC 2.3.1.286]
105366509: superoxide dismutase [Cu-Zn]-like [K04565; EC 1.15.1.1]
Sod1 (105366384): superoxide dismutase [Cu-Zn] [K04565; EC 1.15.1.1]
105367064: LOW QUALITY PROTEIN: superoxide dismutase [Cu-Zn]-like [K04565; EC 1.15.1.1]
Thor (105364336): eukaryotic translation initiation factor 4E-binding protein 1 [K18644]
105368802: heat shock protein 68-like [K03283]
Hsc70-4 (105368644): heat shock 70 kDa protein cognate 4 [K03283]
105362389: LOW QUALITY PROTEIN: heat shock 70 kDa protein cognate 4-like [K03283]
105359213: protein lethal(2)essential for life [K09542]
105364314: protein lethal(2)essential for life-like [K09542]
105364315: protein lethal(2)essential for life-like [K09542]
105364316: protein lethal(2)essential for life-like [K09542]
HDAC1 (105359567): histone deacetylase Rpd3 [K06067; EC 3.5.1.98]
105367336: forkhead box protein A2 [K08035]
ACXD (105365057): adenylate cyclase type 2 [K01768; EC 4.6.1.1]
105362259: caseinolytic peptidase B protein homolog [K03695]

This pathway is Longevity regulating pathway - multiple species - Ceratosolen solmsi marchali (fig wasp).
KEGG pathway csol04213
Class: Organismal Systems > Aging

Aging is a complex process of accumulation of molecular, cellular, and organ damage, leading to loss of function and increased vulnerability to disease and death. Despite the complexity of aging, recent work has shown that dietary restriction (DR) and genetic down-regulation of nutrient-sensing pathways, namely IIS (insulin/insulin-like growth factor signalling) and TOR (target-of- rapamycin) can substantially increase healthy life span of laboratory model organisms. These nutrient signaling pathways are conserved in various organisms. In worms, flies, and mammals, DR reduces signalling through IIS/TOR pathways, deactivating the PI3K/Akt/TOR intracellular signalling cascade and consequently activating the antiaging FOXO family transcription factor(s). In yeast, the effects of DR on life- span extension are associated with reduced activities of the TOR/Sch9 and Ras/PKA pathways and require the serine-threonine kinase Rim15 and transcription factors Gis1 and Msn2/4. These transcription factors (FOXO, DAF-16, Gis1, and Msn2/4) transactivate genes involved in resistance to oxidative stress, energy metabolism, DNA damage repair, glucose metabolism, autophagy and protection of proteins by chaperones.
